One subsystem of 489.7 (emmamglass/ProbioticsAndWomensHealth), a genome-scale metabolic model of Neisseria polysaccharea: 12 reactions and 13 genes.
The model file names no subsystems; reactions are grouped by the subsystem or pathway that their identifiers have in BiGG, VMH, KEGG or MetaCyc, so a group may be only a fragment of its pathway.
Identifiers like rub:GBA63_11955 are KEGG genes, often of other species, which seem to stand in for this genome's matching genes.

- 2 Pyruvate + H+ => ALCTT + CO2 in the cytosol. Acetolactate Synthase (EC 2.2.1.6), encoded by rub:GBA63_11955 or nme:NMB1576 or nme:NMB1577.
- NADPH + H+ + ALCTT <=> 2,3-Dihydroxy-isovalerate + NADP in the cytosol. 2,3-Dihydroxy-3-Methylbutanoate:Nadp+ Oxidoreductase (Isomerizing) (EC 1.1.1.86), encoded by nmd:NMBG2136_1445.
- 2,3-Dihydroxy-isovalerate => H2O + 3-Methyl-2-oxobutanoate in the cytosol. 2,3-Dihydroxy-3-methylbutanoate hydro-lyase (EC 4.2.1.9), encoded by ngo:NGO0809.
- 3-Methyl-2-oxobutanoate + 5-10-Methylenetetrahydrofolate + H2O <=> Tetrahydrofolate + 2-Dehydropantoate in the cytosol. 3-CH3-2-OXOBUTANOATE-OH-CH3-XFER-RXN (EC 2.1.2.11), encoded by nms:NMBM01240355_0864.
- PAN + ATP <=> 4-phosphopantothenate + ADP + H+ in the cytosol. ATP:pantothenate 4'-phosphotransferase (EC 2.7.1.33), encoded by nmp:NMBB_2387.
- 4-phosphopantothenate + CTP + L-Cysteine => PPi + CMP + 2 H+ + (R)-4'-Phosphopantothenoyl-L-cysteine in the cytosol. (R)-4'-Phosphopantothenate:L-Cysteine Ligase (EC 6.3.2.5), encoded by nla:NLA_6260.
- N-Pantothenoylcysteine + ATP <=> (R)-4'-Phosphopantothenoyl-L-cysteine + ADP + H+ in the cytosol. ATP:pantothenate 4'-phosphotransferase (EC 2.7.1.33), encoded by nmp:NMBB_2387.
- (R)-4'-Phosphopantothenoyl-L-cysteine + H+ => CO2 + Phosphopantetheine in the cytosol. N-[(R)-4'-Phosphopantothenoyl]-L-cysteine carboxy-lyase (EC 4.1.1.36), encoded by nla:NLA_6260.
- Phosphopantetheine + ATP => Dephospho-CoA + PPi in the cytosol. Pantetheine-Phosphate Adenylyltransferase (EC 2.7.7.3), encoded by nla:NLA_3580.
- ATP + Dephospho-CoA => ADP + CoA + H+ in the cytosol. Dephospho-Coa Kinase (EC 2.7.1.24), encoded by asu:Asuc_0609 or nmm:NMBM01240149_1753.
- Pantetheine + ATP <=> Phosphopantetheine + ADP + H+ in the cytosol. ATP:pantothenate 4'-phosphotransferase (EC 2.7.1.33, 2.7.1.34), encoded by nmp:NMBB_2387.
- apo-ACP + CoA <=> Adenosine 3-5-bisphosphate + ACP in the cytosol. CoA:apo-[acyl-carrier-protein] pantetheinephosphotransferase (EC 2.7.8.-, 2.7.8.7), encoded by nla:NLA_5770 or nla:NLA_4910.

Genes: nms:NMBM01240355_0864, rub:GBA63_11955, nme:NMB1576, nme:NMB1577, nla:NLA_3580, nmp:NMBB_2387, nla:NLA_5770, nla:NLA_4910, nmd:NMBG2136_1445, asu:Asuc_0609, nmm:NMBM01240149_1753, nla:NLA_6260, ngo:NGO0809

Subsystem: Pantothenate and CoA biosynthesis